# Lipid metabolism > glycerolipid biosynthesis > phosphatidylserine > base-exchange pathway > base-exchange-type phosphatidylserine synthase

Organism: Sequoiadendron giganteum
Source: MapMan bin assignment (PLAZA 5.0)

Genes assigned to this bin (1):
- SEGI_02132

Identifier: 5.2.6.1.1
Parent bin: Lipid metabolism > glycerolipid biosynthesis > phosphatidylserine > base-exchange pathway
